One subsystem of Path2Models BMID000000141145, a genome-scale metabolic model of Tetrahymena thermophila (strain SB210): 37 reactions and 43 genes.
The model assigns no subsystems; reactions are grouped by the KEGG pathway of their KEGG reaction, so a group may be only a fragment of its pathway. Arrows are two-way because the pipeline did not curate directions.

- D-fructofuranose 1,6-bisphosphate(4-) <-> D-glyceraldehyde 3-phosphate + glycerone phosphate in the intracellular. D-fructose-1,6-bisphosphate D-glyceraldehyde-3-phosphate-lyase (glycerone-phosphate-forming) (EC 4.1.2.13), encoded by TTHERM_00487090.
- H(+) + NADH(2-) + 3-phosphonato-D-glyceroyl phosphate(4-) <-> D-glyceraldehyde 3-phosphate + NAD(+) + phosphate in the intracellular. D-glyceraldehyde-3-phosphate:NAD+ oxidoreductase (phosphorylating) (EC 1.2.1.12, 1.2.1.13, 1.2.1.59), encoded by TTHERM_00551160 or TTHERM_00554190.
- glycerone phosphate <-> D-glyceraldehyde 3-phosphate in the intracellular. D-glyceraldehyde-3-phosphate aldose-ketose-isomerase (EC 5.3.1.1), encoded by TTHERM_00185230.
- H(+) + 3-phosphonato-D-glyceroyl phosphate(4-) + NADPH <-> NADP(+) + D-glyceraldehyde 3-phosphate + phosphate in the intracellular. D-glyceraldehyde-3-phosphate:NADP+ oxidoreductase (phosphorylating) (EC 1.2.1.13, 1.2.1.59), encoded by TTHERM_00551160 or TTHERM_00554190.
- H(+) + NADPH + acetaldehyde <-> ethanol + NADP(+) in the intracellular. Ethanol:NADP+ oxidoreductase (EC 1.1.1.1, 1.1.1.184, 1.1.1.191, 1.1.1.2, 1.1.1.21, 1.1.1.215, 1.1.1.263, 1.1.1.265, 1.1.1.283, 1.1.1.71, 1.1.1.72, 1.1.1.79, 1.1.1.91), encoded by TTHERM_00274500.
- H(+) + NADH(2-) + acetaldehyde <-> ethanol + NAD(+) in the intracellular. ethanol:NAD+ oxidoreductase (EC 1.1.1.1, 1.1.1.6, 1.1.1.71, 1.1.1.78), encoded by TTHERM_00274500.
- 2 H(+) + 2 ferrocytochrome c + acetaldehyde <-> 2 ferricytochrome c + ethanol in the intracellular. ethanol:cytochrome c oxidoreductase (EC 1.1.2.8), encoded by TTHERM_00274500.
- 2 H(+) + 2 a reduced cytochrome cL + acetaldehyde <-> ethanol + 2 Cytochrome cL in the intracellular. ethanol:cytochrome c oxidoreductase (EC 1.1.2.7), encoded by TTHERM_00274500.
- H2O + acetaldehyde + NAD(+) <-> 2 H(+) + NADH(2-) + acetate in the intracellular. Acetaldehyde:NAD+ oxidoreductase (EC 1.17.1.4, 1.2.1.18, 1.2.1.19, 1.2.1.21, 1.2.1.22, 1.2.1.24, 1.2.1.28, 1.2.1.3, 1.2.1.31, 1.2.1.32, 1.2.1.36, 1.2.1.39, 1.2.1.41, 1.2.1.46, 1.2.1.47, 1.2.1.48, 1.2.1.5, 1.2.1.69, 1.2.1.8, 1.5.1.12), encoded by TTHERM_00405530 or TTHERM_00530250 or TTHERM_00678220.
- H2O + NADP(+) + acetaldehyde <-> 2 H(+) + acetate + NADPH in the intracellular. Acetaldehyde:NADP+ oxidoreductase (EC 1.2.1.3, 1.2.1.4, 1.2.1.5), encoded by TTHERM_00405530 or TTHERM_00530250 or TTHERM_00678220.
- H(+) + NADH(2-) + Enzyme N6-(lipoyl)lysine <-> dihydrolipoylprotein + NAD(+) in the intracellular. enzyme N6-(dihydrolipoyl)lysine:NAD+ oxidoreductase (EC 1.8.1.4), encoded by TTHERM_00043870 or TTHERM_00105450 or TTHERM_00193640 or TTHERM_00268070 or TTHERM_00954380 or TTHERM_00325580 or TTHERM_00704010 or TTHERM_00794540 or TTHERM_00193230 or TTHERM_00530750 or TTHERM_00784570 or TTHERM_00979780.
- dihydrolipoylprotein + acetyl-CoA(4-) <-> CoA + [Dihydrolipoyllysine-residue acetyltransferase] S-acetyldihydrolipoyllysine in the intracellular. acetyl-CoA:enzyme N6-(dihydrolipoyl)lysine S-acetyltransferase (EC 2.3.1.12), encoded by TTHERM_00530750 or TTHERM_00043870 or TTHERM_00193230 or TTHERM_00784570 or TTHERM_00979780.
- H(+) + [Dihydrolipoyllysine-residue acetyltransferase] S-acetyldihydrolipoyllysine + Thiamine diphosphate <-> 2-Hydroxyethyl-ThPP + Enzyme N6-(lipoyl)lysine in the intracellular. R03270 (EC 1.2.4.1), encoded by TTHERM_00193230 or TTHERM_00784570 or TTHERM_00979780 or TTHERM_00043870 or TTHERM_00530750.
- H(+) + H(+) + pyruvate + Thiamine diphosphate <-> CO(2) + 2-Hydroxyethyl-ThPP in the intracellular. pyruvate:thiamin diphosphate acetaldehydetransferase (decarboxylating) (EC 1.2.4.1, 2.2.1.6, 4.1.1.1), encoded by TTHERM_00193230 or TTHERM_00784570 or TTHERM_00979780 or TTHERM_00043870 or TTHERM_00530750.
- CO(2) + ADP + phosphoenolpyruvate <-> ATP + oxaloacetate in the intracellular. ATP:oxaloacetate carboxy-lyase (transphosphorylating;phosphoenolpyruvate-forming) (EC 4.1.1.49), encoded by TTHERM_00420030 or TTHERM_01207690.
- H(+) + oxaloacetate + GTP <-> CO(2) + GDP(2-) + phosphoenolpyruvate in the intracellular. GTP:oxaloacetate carboxy-lyase (adding GTP;phosphoenolpyruvate-forming) (EC 4.1.1.32), encoded by TTHERM_00420030 or TTHERM_01207690.
- H(+) + CO(2) + reduced ferredoxin + acetyl-CoA(4-) <-> CoA + oxidized ferredoxin + pyruvate in the intracellular. pyruvate:ferredoxin 2-oxidoreductase (CoA-acetylating) (EC 1.2.7.-, 1.2.7.1), encoded by TTHERM_00043870 or TTHERM_00193230 or TTHERM_00530750 or TTHERM_00784570 or TTHERM_00979780.
- pyruvate + ATP <-> H(+) + ADP + phosphoenolpyruvate in the intracellular. ATP:pyruvate 2-O-phosphotransferase (EC 2.7.1.40), encoded by TTHERM_00118600 or TTHERM_01016110 or TTHERM_01205300 or TTHERM_00346410 or TTHERM_00894400.
- H2O + phosphoenolpyruvate <-> 2-phospho-D-glycerate in the intracellular. 2-phospho-D-glycerate hydro-lyase (phosphoenolpyruvate-forming) (EC 4.2.1.11), encoded by TTHERM_00046480 or TTHERM_00486480.
- 3-phospho-D-glycerate <-> 2-phospho-D-glycerate in the intracellular. 2-Phospho-D-glycerate 2,3-phosphomutase (EC 5.4.2.1, 5.4.2.4), encoded by TTHERM_00243720 or TTHERM_00571980 or TTHERM_00641240.
- H(+) + CO(2) + phosphoenolpyruvate + IDP <-> ITP(3-) + oxaloacetate in the intracellular. ITP:oxaloacetate carboxy-lyase (adding ITP; phosphoenolpyruvate-forming) (EC 4.1.1.32, 4.1.1.49), encoded by TTHERM_00420030 or TTHERM_01207690.
- H(+) + D-fructofuranose 1,6-bisphosphate(4-) + ADP <-> ATP + beta-D-fructofuranose 6-phosphate(2-) in the intracellular. ATP:D-fructose-6-phosphate 1-phosphotransferase (EC 2.7.1.11), encoded by TTHERM_00170320 or TTHERM_00338460 or TTHERM_00058590 or TTHERM_01035580.
- H2O + D-fructofuranose 1,6-bisphosphate(4-) <-> beta-D-fructofuranose 6-phosphate(2-) + phosphate in the intracellular. D-Fructose-1,6-bisphosphate 1-phosphohydrolase (EC 3.1.3.11), encoded by TTHERM_00058590 or TTHERM_01035580 or TTHERM_00170320 or TTHERM_00338460.
- beta-D-fructofuranose 6-phosphate(2-) <-> alpha-D-glucose 6-phosphate(2-) in the intracellular. alpha-D-Glucose 6-phosphate ketol-isomerase (EC 5.3.1.9), encoded by TTHERM_01108660 or TTHERM_01108680 or TTHERM_01108700.
- alpha-D-glucose 6-phosphate(2-) <-> alpha-D-glucose 1-phosphate(2-) in the intracellular. alpha-D-Glucose 1-phosphate 1,6-phosphomutase (EC 5.4.2.10, 5.4.2.2, 5.4.2.5, 5.4.2.6, 5.4.2.8), encoded by TTHERM_00577080.
- alpha-D-glucose 6-phosphate(2-) <-> beta-D-glucose 6-phosphate(2-) in the intracellular. alpha-D-Glucose 6-phosphate ketol-isomerase (EC 5.1.3.15, 5.3.1.9), encoded by TTHERM_01108660 or TTHERM_01108680 or TTHERM_01108700.
- beta-D-fructofuranose 6-phosphate(2-) <-> beta-D-glucose 6-phosphate(2-) in the intracellular. D-glucose-6-phosphate aldose-ketose-isomerase (EC 5.3.1.9), encoded by TTHERM_01108660 or TTHERM_01108680 or TTHERM_01108700.
- H(+) + beta-D-glucose 6-phosphate(2-) + ADP <-> beta-D-glucose + ATP in the intracellular. ATP:beta-D-glucose 6-phosphotransferase (EC 2.7.1.1, 2.7.1.2), encoded by TTHERM_00388400.
- beta-D-glucose <-> alpha-D-glucose in the intracellular. D-glucose 1-epimerase (EC 5.1.3.3), encoded by TTHERM_00566660.
- H(+) + alpha-D-glucose 6-phosphate(2-) + ADP <-> ATP + alpha-D-glucose in the intracellular. ATP:alpha-D-glucose 6-phosphotransferase (EC 2.7.1.1, 2.7.1.2), encoded by TTHERM_00388400.
- H2O + alpha-D-glucose 6-phosphate(2-) <-> phosphate + alpha-D-glucose in the intracellular. alpha-D-Glucose 6-phosphate phosphohydrolase (EC 3.1.3.9), encoded by TTHERM_00388400.
- an oligophosphate + alpha-D-glucose <-> an oligophosphate + alpha-D-glucose 6-phosphate(2-) in the intracellular. Polyphosphate:D-glucose 6-phosphotransferase (EC 2.7.1.63), encoded by TTHERM_00388400.
- beta-D-glucose + an oligophosphate <-> an oligophosphate + beta-D-glucose 6-phosphate(2-) in the intracellular. Polyphosphate:D-glucose 6-phosphotransferase (EC 2.7.1.63), encoded by TTHERM_00388400.
- H(+) + AMP + beta-D-glucose 6-phosphate(2-) <-> beta-D-glucose + ADP in the intracellular. ADP:D-glucose 6-phosphotransferase (EC 2.7.1.147), encoded by TTHERM_00388400.
- H(+) + AMP + alpha-D-glucose 6-phosphate(2-) <-> ADP + alpha-D-glucose in the intracellular. ADP:D-glucose 6-phosphotransferase (EC 2.7.1.147), encoded by TTHERM_00388400.
- H(+) + AMP + D-fructofuranose 1,6-bisphosphate(4-) <-> ADP + beta-D-fructofuranose 6-phosphate(2-) in the intracellular. ADP:D-fructose-6-phosphate 1-phosphotransferase (EC 2.7.1.146), encoded by TTHERM_00058590 or TTHERM_00170320 or TTHERM_00338460 or TTHERM_01035580.
- 3-phosphonato-D-glyceroyl phosphate(4-) + ADP <-> 3-phospho-D-glycerate + ATP in the intracellular. ATP:3-phospho-D-glycerate 1-phosphotransferase (EC 2.7.2.3), encoded by TTHERM_00929450.

Subsystem: Glycolysis / Gluconeogenesis